# Riboflavin metabolism - Providencia rettgeri
KEGG pathway prg00740
Organism: Providencia rettgeri (Prokaryotes > Bacteria > Enterobacteria > Providencia)
The steps and any description are KEGG's general ones. This genome's genes are matched to them by orthology.
Class: Metabolism > Metabolism of cofactors and vitamins

Riboflavin biosynthesis, plants and bacteria, GTP => riboflavin/FMN/FAD (module M00125, complete in this genome):
Step 1: GTP => 2,5-Diamino-6-(5-phospho-D-ribosylamino)pyrimidin-4(3H)-one. GTP + 4 H2O <=> Formate + 2,5-Diamino-6-(5-phospho-D-ribosylamino)pyrimidin-4(3H)-one + 2 Orthophosphate (R00425, EC 3.5.4.25). Catalysed by GTP cyclohydrolase II: ribA (RB151_023220).
Step 2: 2,5-Diamino-6-(5-phospho-D-ribosylamino)pyrimidin-4(3H)-one => 5-Amino-6-(5'-phosphoribosylamino)uracil. 2,5-Diamino-6-(5-phospho-D-ribosylamino)pyrimidin-4(3H)-one + H2O <=> 5-Amino-6-(5'-phosphoribosylamino)uracil + Ammonia (R03459, EC 3.5.4.26). Catalysed by diaminohydroxyphosphoribosylaminopyrimidine deaminase / 5-amino-6-(5-phosphoribosylamino)uracil reductase: ribD (RB151_007180).
Step 3: 5-Amino-6-(5'-phosphoribosylamino)uracil => 5-Amino-6-(5'-phospho-D-ribitylamino)uracil. 5-Amino-6-(5'-phospho-D-ribitylamino)uracil + NADP+ <=> 5-Amino-6-(5'-phosphoribosylamino)uracil + NADPH + H+ (R03458, EC 1.1.1.193). Catalysed by diaminohydroxyphosphoribosylaminopyrimidine deaminase / 5-amino-6-(5-phosphoribosylamino)uracil reductase: ribD.
Step 4: 5-Amino-6-(5'-phospho-D-ribitylamino)uracil => 5-Amino-6-(1-D-ribitylamino)uracil. 5-Amino-6-(5'-phospho-D-ribitylamino)uracil + H2O <=> 5-Amino-6-(1-D-ribitylamino)uracil + Orthophosphate (R07280, EC 3.1.3.104). Catalysed by FMN hydrolase / 5-amino-6-(5-phospho-D-ribitylamino)uracil phosphatase: yigB (RB151_041910).
Step 5: New starting compound: D-Ribulose 5-phosphate => L-3,4-Dihydroxybutan-2-one 4-phosphate. D-Ribulose 5-phosphate <=> L-3,4-Dihydroxybutan-2-one 4-phosphate + Formate (R07281, EC 4.1.99.12). Catalysed by 3,4-dihydroxy 2-butanone 4-phosphate synthase: ribB (RB151_036150).
Step 6: 5-Amino-6-(1-D-ribitylamino)uracil + L-3,4-Dihydroxybutan-2-one 4-phosphate => 6,7-Dimethyl-8-(D-ribityl)lumazine. 5-Amino-6-(1-D-ribitylamino)uracil + L-3,4-Dihydroxybutan-2-one 4-phosphate <=> 6,7-Dimethyl-8-(D-ribityl)lumazine + 2 H2O + Orthophosphate (R04457, EC 2.5.1.78). Catalysed by 6,7-dimethyl-8-ribityllumazine synthase: ribE (RB151_007190).
Step 7: 6,7-Dimethyl-8-(D-ribityl)lumazine => Riboflavin. 2 6,7-Dimethyl-8-(D-ribityl)lumazine <=> Riboflavin + 5-Amino-6-(1-D-ribitylamino)uracil (R00066, EC 2.5.1.9). Catalysed by riboflavin synthase: ribC (RB151_019540).
Step 8: Riboflavin => FMN. ATP + Riboflavin <=> ADP + FMN (R00549, EC 2.7.1.26). Catalysed by riboflavin kinase / FMN adenylyltransferase: ribF (RB151_006810).
Step 9: FMN => FAD. ATP + FMN <=> Diphosphate + FAD (R00161, EC 2.7.7.2). Catalysed by riboflavin kinase / FMN adenylyltransferase: ribF.

Further reactions:
  FMN => Riboflavin. FMN + H2O <=> Riboflavin + Orthophosphate (R00548, EC 3.1.3.102, 3.1.3.2). Catalysed by acid phosphatase (class B): aphA (RB151_023360); FMN hydrolase / 5-amino-6-(5-phospho-D-ribitylamino)uracil phosphatase: yigB.
  Riboflavin => Reduced riboflavin. Reduced riboflavin + NADP+ <=> Riboflavin + NADPH + H+ (R05707, EC 1.5.1.41). Catalysed by NAD(P)H-flavin reductase: fre_1 (RB151_005860).
  FMN => Reduced FMN. Reduced FMN + NAD+ <=> FMN + NADH + H+ (R05705, EC 1.5.1.36, 1.5.1.41). Catalysed by flavin reductase (NADH): hpaC (RB151_008020); NAD(P)H-flavin reductase: fre_1.
  Dimethylallyl phosphate + Reduced FMN => Prenylated FMNH2. Dimethylallyl phosphate + Reduced FMN <=> Prenylated FMNH2 + Orthophosphate (R11225, EC 2.5.1.129). Catalysed by flavin prenyltransferase: ubiX (RB151_026890).
  Riboflavin => Reduced riboflavin. Reduced riboflavin + NAD+ <=> Riboflavin + NADH + H+ (R09750, EC 1.5.1.36, 1.5.1.41). Catalysed by flavin reductase (NADH): hpaC; NAD(P)H-flavin reductase: fre_1.
  FAD => FADH2. FADH2 + NAD+ <=> FAD + NADH + H+ (R09748, EC 1.5.1.36). Catalysed by flavin reductase (NADH): hpaC.
  Dimethylallyl diphosphate => Dimethylallyl phosphate. Dimethylallyl diphosphate + H2O <=> Dimethylallyl phosphate + Orthophosphate (R12896, EC 3.6.1.-). Catalysed by ADP-ribose diphosphatase: nudF (RB151_036100); phosphatase NudJ: nudJ (RB151_025240).
  Prenol => Dimethylallyl phosphate. Prenol + ATP <=> Dimethylallyl phosphate + ADP (R12897, EC 2.7.1.-). Catalysed by hydroxyethylthiazole kinase: thiM (RB151_044510).

Compounds on the reference map, across all species:
FAD; GTP; FMN; D-Ribulose 5-phosphate; Dimethylallyl diphosphate; Riboflavin; Ribitol; Reduced riboflavin; 5-Amino-6-(5'-phosphoribosylamino)uracil; 2,5-Diamino-6-(5-phospho-D-ribosylamino)pyrimidin-4(3H)-one; FADH2; Prenol; Lumichrome; Reduced FMN; Dimethylbenzimidazole; 6,7-Dimethyl-8-(D-ribityl)lumazine; 5-Amino-6-(5'-phospho-D-ribitylamino)uracil; 5-Amino-6-(1-D-ribitylamino)uracil; 7-Hydroxy-6-methyl-8-ribityllumazine; L-3,4-Dihydroxybutan-2-one 4-phosphate; 2-Amino-5-formylamino-6-(5-phospho-D-ribosylamino)pyrimidin-4(3H)-one; 2,5-Diamino-6-(5-phospho-D-ribitylamino)pyrimidin-4(3H)-one; Dimethylallyl phosphate; Prenylated FMNH2

Modules complete in this genome:
  Riboflavin biosynthesis, plants and bacteria, GTP => riboflavin/FMN/FAD (M00125)

Related pathways:
  Pentose phosphate pathway; Pentose and glucuronate interconversions; Purine metabolism; Porphyrin metabolism; Terpenoid backbone biosynthesis
